One subsystem of EMBL GEMs Ruegeria conchae TW15, a genome-scale metabolic model of Ruegeria conchae TW15: 100 reactions and 96 genes.
The model file names no subsystems; reactions are grouped by the subsystem or pathway that their identifiers have in BiGG, VMH, KEGG or MetaCyc, so a group may be only a fragment of its pathway.

- H+ + Nicotinamide adenine dinucleotide - reduced + 2-Dehydro-D-gluconate -> D-Gluconate + Nicotinamide adenine dinucleotide in the cytosol. 2-dehydro-D-gluconate reductase (NADH), encoded by WP_010441805.1.
- 5-Dehydro-D-gluconate + H+ + Nicotinamide adenine dinucleotide phosphate - reduced <-> D-Gluconate + Nicotinamide adenine dinucleotide phosphate in the cytosol. 5-dehydro-D-gluconate reductase (EC 1.1.1.69), encoded by WP_010441974.1.
- ATP + D-Gluconate -> 6-Phospho-D-gluconate + ADP + H+ in the cytosol. Gluconokinase (EC 2.7.1.12), no gene assigned.
- H+ + Nicotinamide adenine dinucleotide phosphate - reduced + 2-Dehydro-D-gluconate -> D-Gluconate + Nicotinamide adenine dinucleotide phosphate in the cytosol. 2-dehydro-D-gluconate reductase (NADPH) (EC 1.1.1.215), encoded by WP_010441805.1.
- H2O + 2-Hydroxyhepta-2-4-dienedioate -> 2,4-Dihydroxyhept-2-enedioate in the cytosol. 2hh24dd hydratase, encoded by WP_010441603.1 or WP_010442650.1.
- 2,4-Dihydroxyhept-2-enedioate -> Pyruvate + Succinic semialdehyde in the cytosol. 2,4-dihydroxyhept-2-ene-1,7-dioic acid aldolase (EC 4.1.2.52), encoded by WP_010441604.1.
- 2-Dehydro-3-deoxy-D-galactonate 6-phosphate <-> Glyceraldehyde 3-phosphate + Pyruvate in the cytosol. 2-dehydro-3-deoxy-6-phosphogalactonate aldolase (EC 4.1.2.55), encoded by WP_010441527.1.
- Methylisocitrate <-> Pyruvate + Succinate in the cytosol. Methylisocitrate lyase (EC 4.1.3.30), encoded by WP_010439180.1.
- Succinyl-CoA + 3-Methylbutanoic acid <-> Succinate + Isovaleryl-CoA in the cytosol. 3-oxoacid CoA-transferase (Succinyl-CoA: 3-methylbutanoate), no gene assigned.
- 4-Methyl-2-oxopentanoate + Coenzyme A + Ferredoxin (oxidized form 4:2) <-> CO2 + H+ + Isovaleryl-CoA + Ferredoxin (reduced form 4:2) in the cytosol. 4-methyl-2-oxopentaoate dehydrogenase (ferredoxin), no gene assigned.
- 2-Oxobutanoate + Coenzyme A + Ferredoxin (oxidized form 4:2) <-> CO2 + H+ + Propanoyl-CoA + Ferredoxin (reduced form 4:2) in the cytosol. Pyruvate synthase, no gene assigned.
- H2O + Oxaloacetate + Propanoyl-CoA -> 2-Methylcitrate + Coenzyme A + H+ in the cytosol. 2-methylcitrate synthase (EC 2.3.3.5), no gene assigned.
- 2-Methylcitrate -> Cis-2-Methylaconitate + H2O in the cytosol. 2-methylcitrate dehydratase (EC 4.2.1.79), no gene assigned.
- Cis-2-Methylaconitate + H2O <-> Methylisocitrate in the cytosol. 2-methylisocitrate dehydratase (EC 4.2.1.99), encoded by WP_010442054.1 or WP_010443442.1.
- Phosphate + Propanoyl-CoA -> Coenzyme A + Propanoyl phosphate in the cytosol. Phosphate acetyltransferase (EC 2.3.1.8), encoded by WP_010441605.1.
- ADP + Propanoyl phosphate <-> ATP + Propionate (n-C3:0) in the cytosol. Propionate kinase (EC 2.7.2.15), encoded by WP_010441012.1.
- ATP + Coenzyme A + Propionate (n-C3:0) -> ADP + Phosphate + Propanoyl-CoA in the cytosol. Acetate-CoA ligase (ADP-forming) (EC 6.2.1.13), encoded by WP_010439516.1.
- D-Ribulose 5-phosphate <-> D-Arabinose 5-phosphate in the cytosol. Arabinose-5-phosphate isomerase (EC 5.3.1.13), encoded by WP_010442511.1.
- N-acetylmuramate 6-phosphate + H2O -> N-Acetyl-D-glucosamine 6-phosphate + D-Lactate in the cytosol. N-acetylmuramate 6-phosphate hydrolase (EC 4.2.1.126), encoded by WP_010439359.1.
- N-Acetyl-D-glucosamine 6-phosphate + H2O -> Acetate + D-Glucosamine 6-phosphate in the cytosol. N-acetylglucosamine-6-phosphate deacetylase (EC 3.5.1.25), encoded by WP_010439366.1.
- Adenosine + H2O -> Adenine + D-Ribose in the cytosol. Adenosine hydrolase (EC 3.2.2.8), encoded by WP_010439800.1.
- ATP + D-Ribose -> ADP + H+ + Alpha-D-Ribose 5-phosphate in the cytosol. Ribokinase (EC 2.7.1.15), encoded by WP_010442965.1.
- Alpha-D-Ribose 1-phosphate <-> Alpha-D-Ribose 5-phosphate in the cytosol. Phosphopentomutase (EC 5.4.2, 5.4.2.2, 5.4.2.7), encoded by WP_010438866.1.
- Methanol + Nicotinamide adenine dinucleotide <-> Formaldehyde + H+ + Nicotinamide adenine dinucleotide - reduced in the cytosol. Alcohol dehydrogenase (methanol) (EC 1.1.1.244), encoded by WP_029622082.1.
- D-Glyceraldehyde + H+ + Nicotinamide adenine dinucleotide - reduced <-> Glycerol + Nicotinamide adenine dinucleotide in the cytosol. Alcohol dehydrogenase (glycerol) (EC 1.1.1.72), encoded by WP_010438374.1 or WP_010443431.1.
- ATP + Glycerol -> ADP + Glycerol 3-phosphate + H+ in the cytosol. Glycerol kinase (EC 2.7.1.30), encoded by WP_010438435.1.
- Glycerol 3-phosphate + Nicotinamide adenine dinucleotide phosphate <-> Dihydroxyacetone phosphate + H+ + Nicotinamide adenine dinucleotide phosphate - reduced in the cytosol. Glycerol-3-phosphate dehydrogenase (NADP) (EC 1.1.1.94), encoded by WP_010443022.1.
- Nicotinamide adenine dinucleotide + Butanol <-> Butanal + H+ + Nicotinamide adenine dinucleotide - reduced in the cytosol. Alcohol dehydrogenase (butanol) (EC 1.1.1, 1.1.1.-), encoded by WP_010443431.1 or WP_010443519.1.
- Butanal + H2O + Nicotinamide adenine dinucleotide -> Butyrate (n-C4:0) + 2 H+ + Nicotinamide adenine dinucleotide - reduced in the cytosol. Aldehyde dehydrogenase (butanal, NAD), encoded by WP_010442632.1.
- H2O + Nicotinamide adenine dinucleotide + Phenylacetaldehyde <-> 2 H+ + Nicotinamide adenine dinucleotide - reduced + Phenylacetic acid in the cytosol. Aldehyde dehydrogenase (phenylacetaldehyde, NAD) (EC 1.2.1.5), encoded by WP_010438458.1.
- ATP + Coenzyme A + Phenylacetic acid -> AMP + Phenylacetyl-CoA + Diphosphate in the cytosol. Phenylacetate-CoA ligase (EC 6.2.1.30), encoded by WP_010437878.1 or WP_010442921.1.
- H+ + Nicotinamide adenine dinucleotide phosphate - reduced + O2 + Phenylacetyl-CoA -> H2O + Nicotinamide adenine dinucleotide phosphate + Ring 1,2-epoxyphenylacetyl-CoA in the cytosol. Ring 1,2-phenylacetyl-CoA epoxidase (NADPH), no gene assigned.
- Ring 1,2-epoxyphenylacetyl-CoA <-> 2-oxepin-2(3H)-ylideneacetyl-CoA in the cytosol. Ring 1,2-epoxyphenylacetyl-CoA isomerase (oxepin-CoA forming), encoded by WP_029621654.1.
- 2-oxepin-2(3H)-ylideneacetyl-CoA + 2 H2O + Nicotinamide adenine dinucleotide phosphate -> 3-oxo-5,6-dehydrosuberyl-CoA + 2 H+ + Nicotinamide adenine dinucleotide phosphate - reduced in the cytosol. Oxepin-CoA hydrolase/ 3-oxo-5,6-dehydrosuberyl-CoA semialdehyde dehydrogenase (NADP+), encoded by WP_010437890.1.
- 3-oxo-5,6-dehydrosuberyl-CoA + Coenzyme A -> 2,3-dehydroadipyl-CoA + Acetyl-CoA in the cytosol. 3-oxo-5,6-dehydrosuberyl-CoA thiolase (EC 2.3.1.223), encoded by WP_010437861.1 and WP_029621654.1.
- 2,3-dehydroadipyl-CoA + H2O <-> (3S)-3-Hydroxyadipyl-CoA in the cytosol. 2,3-dehydroadipyl-CoA hydratase (EC 4.2.1.17), encoded by WP_010440013.1.
- (3S)-3-Hydroxyadipyl-CoA + Nicotinamide adenine dinucleotide <-> H+ + Nicotinamide adenine dinucleotide - reduced + 3-Oxoadipyl-CoA in the cytosol. 3-hydroxyadipyl-CoA dehydrogenase (NAD+) (EC 1.1.1.35), encoded by WP_010443818.1.
- Allantoate + 2 H+ + 2 H2O -> CO2 + 2 Ammonium + (-)-Ureidoglycolate in the cytosol. Allantoate amidohydrolase (EC 3.5.3.9), encoded by WP_010438688.1.
- D-Altronate -> 2-Dehydro-3-deoxy-D-gluconate + H2O in the cytosol. Altronate hydrolase (EC 4.2.1.7), encoded by WP_010441242.1.
- 2-Dehydro-3-deoxy-D-gluconate + ATP -> 2-Dehydro-3-deoxy-D-gluconate 6-phosphate + ADP + H+ in the cytosol. 2-dehydro-3-deoxygluconokinase (EC 2.7.1.45), encoded by WP_010442683.1 or WP_010443240.1.
- D Arabinose <-> D-Ribulose in the cytosol. L-fucose isomerase (EC 5.3.1.3), encoded by WP_050806479.1.
- H2O + Cyclic diguanosine monophosphate -> H+ + 5-Phosphoguanylyl(3->5)guanosine in the cytosol. 3,5-cyclic-nucleotide phosphodiesterase, encoded by WP_010437164.1 or WP_010439922.1 or WP_010439997.1 or WP_010440346.1 or WP_010442742.1.
- Cytidine + H2O -> Cytosine + D-Ribose in the cytosol. Cytidine hydrolase (EC 3.2.2.8), encoded by WP_010439800.1 or WP_010440475.1.
- ATP + Deoxyribose -> 2-Deoxy-D-ribose 5-phosphate + ADP + H+ in the cytosol. Deoxyribokinase (EC 2.7.1.15), encoded by WP_010442965.1.
- 2-Deoxy-D-ribose 5-phosphate -> Acetaldehyde + Glyceraldehyde 3-phosphate in the cytosol. Deoxyribose-phosphate aldolase (EC 4.1.2.4), encoded by WP_010438652.1.
- Acetaldehyde + H2O + Nicotinamide adenine dinucleotide -> Acetate + 2 H+ + Nicotinamide adenine dinucleotide - reduced in the cytosol. Aldehyde dehydrogenase (acetaldehyde, NAD) (EC 1.2.1.5), encoded by WP_010441054.1 or WP_010442632.1 or WP_010443478.1 or WP_010443812.1 or WP_050806438.1.
- Acetaldehyde + H2O + Nicotinamide adenine dinucleotide phosphate -> Acetate + 2 H+ + Nicotinamide adenine dinucleotide phosphate - reduced in the cytosol. Aldehyde dehydrogenase (acetaldehyde, NADP) (EC 1.2.1.5), encoded by WP_010438458.1.
- 2-Deoxy-D-ribose 1-phosphate <-> 2-Deoxy-D-ribose 5-phosphate in the cytosol. Phosphopentomutase 2 (deoxyribose) (EC 5.4.2.7), encoded by WP_010438866.1.
- Formyl-CoA + Oxalate <-> Formate + Oxalyl-CoA in the cytosol. Formyl-CoA Transferase (EC 2.8.3.16), encoded by WP_010443806.1.
- Glycerol 2-phosphate + H2O -> Glycerol + Phosphate in the cytosol. Glycerol-2-phosphate phosphatase (EC 3.1.3.19), encoded by WP_010441847.1.
- D-Galactarate -> 5-Dehydro-4-deoxy-D-glucarate + H2O in the cytosol. Galactarate dehydratase (EC 4.2.1.42), encoded by WP_010441242.1.
- 5-Dehydro-4-deoxy-D-glucarate -> 2-Hydroxy-3-oxopropanoate + Pyruvate in the cytosol. 5-dehydro-4-deoxyglucarate aldolase (EC 4.1.2.20), encoded by WP_010437308.1.
- Hydroxypyruvate <-> 2-Hydroxy-3-oxopropanoate in the cytosol. Hydroxypyruvate isomerase (EC 5.3.1.22), encoded by WP_010438392.1.
- 2-Hydroxy-3-oxopropanoate + H+ + Nicotinamide adenine dinucleotide - reduced <-> (R)-Glycerate + Nicotinamide adenine dinucleotide in the cytosol. Tartronate semialdehyde reductase (EC 1.1.1.60), encoded by WP_010441022.1.
- D-Galactonate -> 2-Dehydro-3-deoxy-D-galactonate + H2O in the cytosol. Galactonate dehydratase (EC 4.2.1.6), encoded by WP_010437973.1 or WP_010441527.1.
- 2-Dehydro-3-deoxy-D-galactonate + ATP -> 2-Dehydro-3-deoxy-D-galactonate 6-phosphate + ADP + H+ in the cytosol. 2-dehydro-3-deoxygalactonokinase (EC 2.7.1.58), encoded by WP_010437257.1 or WP_010441526.1.
- H2O + Melibiose -> D-Galactose + D-Glucose in the cytosol. A-galactosidase (melibiose) (EC 3.2.1.22), encoded by WP_010441523.1.
- ATP + D-Galactose <-> ADP + Alpha-D-Galactose 1-phosphate + H+ in the cytosol. Galactokinase (EC 2.7.1.6), no gene assigned.
- Alpha-D-Galactose 1-phosphate + UDPglucose <-> D-Glucose 1-phosphate + UDPgalactose in the cytosol. UDPglucose--hexose-1-phosphate uridylyltransferase (EC 2.7.7.12), no gene assigned.
- D-Glucose 1-phosphate <-> D-Glucose 6-phosphate in the cytosol. Phosphoglucomutase (EC 5.4.2.5), encoded by WP_010441865.1.
- UDPglucose <-> UDPgalactose in the cytosol. UDPglucose 4-epimerase (EC 5.1.3.2), encoded by WP_010437306.1 or WP_010442210.1 or WP_010442212.1 or WP_010442944.1.
- D-Glucose <-> D-Fructose in the cytosol. Xylose isomerase (EC 5.3.1.5), encoded by WP_010442373.1.
- ATP + D-Fructose -> ADP + D-Fructose 6-phosphate + H+ in the cytosol. Hexokinase (D-fructose:ATP) (EC 2.7.1.4), encoded by WP_010438587.1 or WP_010441532.1.
- D-Glucuronate <-> D-Fructuronate in the cytosol. Glucuronate isomerase (D-glucuronate) (EC 5.3.1.12), no gene assigned.
- D-Mannonate + Nicotinamide adenine dinucleotide <-> D-Fructuronate + H+ + Nicotinamide adenine dinucleotide - reduced in the cytosol. Mannonate oxidoreductase (EC 1.1.1.57), encoded by WP_010443331.1.
- D-Galacturonate <-> D-Tagaturonate in the cytosol. Glucuronate isomerase (D-galacturonate) (EC 5.3.1.12), no gene assigned.
- D-Altronate + Nicotinamide adenine dinucleotide <-> H+ + Nicotinamide adenine dinucleotide - reduced + D-Tagaturonate in the cytosol. Tagaturonate reductase (EC 1.1.1.58), no gene assigned.
- H+ + Hydroxypyruvate + Nicotinamide adenine dinucleotide - reduced -> (R)-Glycerate + Nicotinamide adenine dinucleotide in the cytosol. Hydroxypyruvate reductase (NADH) (EC 1.1.1.81), encoded by WP_010440643.1 or WP_010441805.1 or WP_010442883.1 or WP_010443314.1.
- H+ + Hydroxypyruvate + Nicotinamide adenine dinucleotide phosphate - reduced -> (R)-Glycerate + Nicotinamide adenine dinucleotide phosphate in the cytosol. Hydroxypyruvate reductase (NADPH) (EC 1.1.1.81), encoded by WP_010441805.1 or WP_010442883.1.
- Myo-Inositol + Nicotinamide adenine dinucleotide phosphate <-> H+ + Nicotinamide adenine dinucleotide phosphate - reduced + 2-Inosose in the cytosol. Ketoinositol reductase, encoded by WP_010438321.1 or WP_010439352.1.
- H2O + Lactose -> D-Galactose + D-Glucose in the cytosol. B-galactosidase (EC 3.2.1.23), encoded by WP_010441530.1.
- H2O + L-Lactaldehyde + Nicotinamide adenine dinucleotide -> 2 H+ + L-Lactate + Nicotinamide adenine dinucleotide - reduced in the cytosol. Lactaldehyde dehydrogenase (EC 1.2.1.22), encoded by WP_010438374.1 or WP_010440065.1 or WP_010442632.1 or WP_010443478.1.
- H+ + L-Lactaldehyde + Nicotinamide adenine dinucleotide - reduced <-> (S)-Propane-1,2-diol + Nicotinamide adenine dinucleotide in the cytosol. Lacaldehyde reductase (S-propane-1,2-diol forming) (EC 1.1.1.77), no gene assigned.
- H2O + Maltoheptaose -> D-Glucose + Maltohexaose in the cytosol. Maltodextrin glucosidase (maltoheptaose) (EC 3.2.1.20), encoded by WP_010443333.1.
- H2O + Maltohexaose -> D-Glucose + Maltopentaose in the cytosol. Maltodextrin glucosidase (maltohexaose) (EC 3.2.1.20), encoded by WP_010443333.1.
- H2O + Maltopentaose -> D-Glucose + Maltotetraose in the cytosol. Maltodextrin glucosidase (maltopentaose) (EC 3.2.1.74), encoded by WP_010443333.1.
- H2O + Maltotetraose -> D-Glucose + Maltotriose in the cytosol. Maltodextrin glucosidase (maltotetraose), encoded by WP_010443333.1.
- H2O + Maltotriose -> D-Glucose + Maltose in the cytosol. Maltodextrin glucosidase (maltotriose) (EC 3.2.1.20), encoded by WP_010443333.1.
- Trehalose <-> Maltose in the cytosol. Maltose trehalose isomerase (EC 5.4.99.16), no gene assigned.
- Succinyl-CoA -> (S)-Methylmalonyl-CoA in the cytosol. Methylmalonyl-CoA mutase, encoded by WP_010441942.1.
- H+ + (S)-Methylmalonyl-CoA -> CO2 + Propanoyl-CoA in the cytosol. Methylmalonyl-CoA decarboxylase (EC 4.1.1.9), no gene assigned.
- (R)-Methylmalonyl-CoA <-> (S)-Methylmalonyl-CoA in the cytosol. Methylmalonyl-CoA epimerase (EC 5.1.99.1), encoded by WP_010441821.1 or WP_010443570.1.
- Succinyl-CoA -> (R)-Methylmalonyl-CoA in the cytosol. Methylmalonyl-CoA mutase (EC 5.4.99.2), encoded by WP_010441942.1.
- D-Mannonate -> 2-Dehydro-3-deoxy-D-gluconate + H2O in the cytosol. D-mannonate hydrolyase (EC 4.2.1.8), no gene assigned.
- H2O + 2-Oxopent-4-enoate -> 4-Hydroxy-2-oxopentanoate in the cytosol. 2-oxopent-4-enoate hydratase (EC 4.2.1.80), encoded by WP_010441603.1 or WP_010443489.1.
- 2-Phosphoglycolate + H2O -> Glycolate + Phosphate in the cytosol. Phosphoglycolate phosphatase (EC 3.1.3.18), encoded by WP_010437133.1 or WP_010438552.1 or WP_010441013.1 or WP_010442745.1 or WP_010442789.1.
- Glycolate + Ubiquinone-8 -> Glyoxylate + Ubiquinol-8 in the cytosol. Glycolate oxidase, encoded by WP_010443374.1 or (WP_010438780.1 and WP_010438783.1) or (WP_010438780.1 and WP_010438783.1 and WP_010438785.1).
- Glycolate + Menaquinone 8 -> Glyoxylate + Menaquinol 8 in the cytosol. Glycolate oxidase, encoded by WP_010443374.1 or (WP_010438780.1 and WP_010438783.1) or (WP_010438780.1 and WP_010438783.1 and WP_010438785.1).
- 2-Demethylmenaquinone 8 + Glycolate -> 2-Demethylmenaquinol 8 + Glyoxylate in the cytosol. Glycolate oxidase, encoded by WP_010443374.1 or (WP_010438780.1 and WP_010438783.1) or (WP_010438780.1 and WP_010438783.1 and WP_010438785.1).
- D-Mannose 1-phosphate <-> D-Mannose 6-phosphate in the cytosol. Phosphomannomutase (EC 5.4.2.8), encoded by WP_010441836.1.
- H2O + D-Mannose 6-phosphate -> D-Mannose + Phosphate in the cytosol. Mannose 6-phosphate phosphatase, encoded by WP_010438314.1.
- ATP + D-Mannose -> ADP + H+ + D-Mannose 6-phosphate in the cytosol. Hexokinase (D-mannose:ATP) (EC 2.7.1.7), no gene assigned.
- H2O + Sucrose -> D-Fructose + D-Glucose in the cytosol. Sucrose hydrolyzing enzyme (EC 3.2.1.48), encoded by WP_010443333.1.
- H2O + Uridine -> D-Ribose + Uracil in the cytosol. Uridine hydrolase (EC 3.2.2.3), encoded by WP_010439800.1 or WP_010440475.1.
- D-Xylose <-> D-Xylulose in the cytosol. Xylose isomerase (EC 5.3.1.5), encoded by WP_010442373.1.
- ATP + D-Xylulose -> ADP + H+ + D-Xylulose 5-phosphate in the cytosol. Xylulokinase (EC 2.7.1.17), encoded by WP_010442365.1 or WP_083829037.1.
- Gamma-glutamyl-gamma-butyraldehyde + H2O + Nicotinamide adenine dinucleotide phosphate <-> Gamma-glutamyl-gamma aminobutyric acid + 2 H+ + Nicotinamide adenine dinucleotide phosphate - reduced in the cytosol. Gamma-glutamyl-gamma aminobutyric acid dehydrogenase (EC 1.2.1.-), encoded by WP_010443478.1.
- Gamma-glutamyl-gamma aminobutyric acid + H2O -> 4-Aminobutanoate + L-Glutamate in the cytosol. Gamma-glutamyl-gamma-aminobutyric acid hydrolase (EC 3.5.1.94), encoded by WP_029622151.1.
- ATP + L-Glutamate + Putrescine -> ADP + Gamma-glutamyl-putrescine + H+ + Phosphate in the cytosol. Gamma glutamyl putrescine synthase (EC 6.3.1.11), encoded by WP_010439152.1 or WP_010439156.1.
- Gamma-glutamyl-putrescine + H2O + O2 -> Gamma-glutamyl-gamma-butyraldehyde + Hydrogen peroxide + Ammonium in the cytosol. Gamma glutamyl putrescine oxidase, encoded by WP_010439151.1.

Subsystem: Alternate Carbon Metabolism